# Peroxisome - Varroa destructor (honeybee mite)
KEGG pathway vde04146
Organism: Varroa destructor (honeybee mite) (Eukaryotes > Animals > other Arthropods > Chelicerates)
The steps and any description are KEGG's general ones. This genome's genes are matched to them by orthology.
Class: Cellular Processes > Transport and catabolism

Peroxisomes are essential organelles that play a key role in redox signalling and lipid homeostasis. They contribute to many crucial metabolic processes such as fatty acid oxidation, biosynthesis of ether lipids and free radical detoxification. The biogenesis of peroxisomes starts with the early peroxins PEX3, PEX16 and PEX19 and proceeds via several steps. The import of membrane proteins into peroxisomes needs PEX19 for recognition, targeting and insertion via docking at PEX3. Matrix proteins in the cytosol are recognized by peroxisomal targeting signals (PTS) and transported to the docking complex at the peroxisomal membrane. Peroxisomes' deficiencies lead to severe and often fatal inherited peroxisomal disorders (PD). PDs are usually classified in two groups. The first group is disorders of peroxisome biogenesis which include Zellweger syndrome, and the second group is single peroxisomal enzyme deficiencies.

## Interactions and regulation (reference wiring, genes placed by orthology)
- Key: -> activation, -| inhibition, => induced expression, =| repressed expression, --- binding, -+- dissociation, ..> indirect effect, -/- lost interaction, ... state change.
- 111254392 [PEX1] is linked to 111248347 [PEX6] (relation type not given)
- 111254577 [PEX13] is linked to Pex14 (relation type not given)
- Pex5 is linked to Pex14 (relation type not given)

## Genes
- Pex3 (111248640): peroxisomal biogenesis factor 3-like [K13336]
- Pex19 (111249830): peroxisomal biogenesis factor 19-like [K13337]
- Abcd3 (111255350): ATP-binding cassette sub-family D member 3-like [K05677; EC 7.6.2.4]
- 111254392: peroxisome biogenesis factor 1-like isoform X1 [K13338; EC 3.6.4.-]
- 111248347: peroxisome assembly factor 2-like isoform X1 [K13339; EC 3.6.4.-]
- Pex5 (111253007): peroxisomal targeting signal 1 receptor-like isoform X1 [K13342]
- Pex14 (111253243): peroxisomal membrane protein PEX14-like isoform X1 [K13343]
- 111254577: probable peroxisomal membrane protein PEX13 isoform X1 [K13344]
- Pex12 (111242929): peroxisome assembly protein 12-like [K13345]
- 111245303: peroxisome biogenesis factor 10-like [K13346; EC 2.3.2.27]
- Pex2 (111248039): peroxisome biogenesis factor 2-like [K06664; EC 2.3.2.27, 2.3.2.36]
- 111252746: mpv17-like protein 2 [K13348]
- 111253602: protein Mpv17-like [K13348]
- 111250875: protein SYM1-like isoform X1 [K13348]
- 111251610: mpv17-like protein [K13349]
- 111247411: mpv17-like protein [K13349]
- 111251768: peroxisomal membrane protein 11C-like isoform X1 [K13353]
- PMP34 (111252035): peroxisomal nicotinamide adenine dinucleotide carrier-like isoform X1 [K13354]
- Hacl (111248283): 2-hydroxyacyl-CoA lyase 1-like [K12261; EC 4.1.2.63]
- Amacr (111248451): alpha-methylacyl-CoA racemase-like isoform X1 [K01796; EC 5.1.99.4]
- 111249841: phytanoyl-CoA dioxygenase, peroxisomal-like isoform X1 [K00477; EC 1.14.11.18]
- 111250620: phytanoyl-CoA dioxygenase, peroxisomal-like [K00477; EC 1.14.11.18]
- ACOX1 (111246845): peroxisomal acyl-coenzyme A oxidase 1-like isoform X1 [K00232; EC 1.3.3.6]
- 111249275: peroxisomal acyl-coenzyme A oxidase 3-like [K00232; EC 1.3.3.6]
- 111255316: non-specific lipid-transfer protein-like isoform X1 [K08764; EC 2.3.1.176]
- 111242913: non-specific lipid-transfer protein-like [K08764; EC 2.3.1.176]
- 111248362: delta(3,5)-Delta(2,4)-dienoyl-CoA isomerase, mitochondrial-like [K12663; EC 5.3.3.21]
- Abcd1 (111244635): ATP-binding cassette sub-family D member 1-like isoform X1 [K05676; EC 7.6.2.4]
- 111254458: ATP-binding cassette sub-family D member 4-like [K05678; EC 7.6.2.8]
- 111243356: long-chain-fatty-acid--CoA ligase 5-like [K01897; EC 6.2.1.3]
- 111252255: long-chain-fatty-acid--CoA ligase 4-like [K01897; EC 6.2.1.3]
- 111245021: long-chain-fatty-acid--CoA ligase 4-like [K01897; EC 6.2.1.3]
- 111252910: long-chain-fatty-acid--CoA ligase 5-like isoform X1 [K01897; EC 6.2.1.3]
- 111246219: long-chain-fatty-acid--CoA ligase 4-like [K01897; EC 6.2.1.3]
- 111253961: long-chain-fatty-acid--CoA ligase 4-like [K01897; EC 6.2.1.3]
- 111246611: long-chain-fatty-acid--CoA ligase 1-like [K01897; EC 6.2.1.3]
- 111254851: long-chain-fatty-acid--CoA ligase 1-like isoform X1 [K01897; EC 6.2.1.3]
- 111250241: long-chain-fatty-acid--CoA ligase 4-like [K01897; EC 6.2.1.3]
- 111250243: long-chain-fatty-acid--CoA ligase 4-like isoform X1 [K01897; EC 6.2.1.3]
- 111243045: long-chain-fatty-acid--CoA ligase 4-like [K01897; EC 6.2.1.3]
- 111247313: enoyl-CoA delta isomerase 2, mitochondrial-like [K13239; EC 5.3.3.8]
- 111253093: nucleoside diphosphate-linked moiety X motif 19-like isoform X1 [K13355; EC 3.6.1.77]
- 111248376: carnitine O-acetyltransferase-like isoform X1 [K00624; EC 2.3.1.7]
- CROT (111248150): peroxisomal carnitine O-octanoyltransferase-like isoform X1 [K05940; EC 2.3.1.137]
- 111247804: malonyl-CoA decarboxylase, mitochondrial-like isoform X1 [K01578; EC 4.1.1.9]
- 111243245: fatty acyl-CoA reductase 1-like [K13356; EC 1.2.1.84]
- 111244062: fatty acyl-CoA reductase 1-like isoform X1 [K13356; EC 1.2.1.84]
- 111244215: putative fatty acyl-CoA reductase CG5065 isoform X1 [K13356; EC 1.2.1.84]
- 111255497: fatty acyl-CoA reductase wat-like [K13356; EC 1.2.1.84]
- 111247999: fatty acyl-CoA reductase 1-like isoform X1 [K13356; EC 1.2.1.84]
- 111242925: putative fatty acyl-CoA reductase CG5065 isoform X1 [K13356; EC 1.2.1.84]
- Mvk (111247754): mevalonate kinase-like isoform X1 [K00869; EC 2.7.1.36]
- Pmvk (111251931): phosphomevalonate kinase-like [K13273; EC 2.7.4.2]
- 111246679: isocitrate dehydrogenase [NADP] cytoplasmic-like [K00031; EC 1.1.1.42]
- 111250652: isocitrate dehydrogenase [NADP], mitochondrial-like isoform X1 [K00031; EC 1.1.1.42]
- Hmgcl (111250015): hydroxymethylglutaryl-CoA lyase, mitochondrial-like isoform X1 [K01640; EC 4.1.3.4]
- Hao (111252085): peroxisomal (S)-2-hydroxy-acid oxidase-like [K11517; EC 1.1.3.15]
- 111250508: catalase-like isoform X1 [K03781; EC 1.11.1.6]
- 111254469: superoxide dismutase [Cu-Zn]-like isoform X1 [K04565; EC 1.15.1.1]
- Sod1 (111248160): superoxide dismutase [Cu-Zn]-like [K04565; EC 1.15.1.1]
- 111251118: superoxide dismutase [Cu-Zn] 4A-like [K04565; EC 1.15.1.1]
- Sod2 (111247018): superoxide dismutase [Mn], mitochondrial-like [K04564; EC 1.15.1.1]
- 111244875: peroxiredoxin-1-like [K13279; EC 1.11.1.24]
- 111246365: glutathione S-transferase kappa 1-like [K13299; EC 2.5.1.18]
- Dhrs4 (111252047): dehydrogenase/reductase SDR family member 4-like [K11147; EC 1.1.-.-]
